One subsystem of phaeogem Chordaria linearis, a genome-scale metabolic model of Chordaria linearis: 3 reactions and 5 genes.

1. L-Arginine amidinohydrolase
   H2O + L-arginine <-> urea + L-ornithine  (cytosol)
   Genes: (C_linearis_contig7_14476_1) or (C_linearis_contig23_5927_1)

2. Ornithine--oxo-glutarate aminotransferase
   L-ornithine + 2-oxoglutarate <-> L-glutamate + L-glutamate-5-semialdehyde  (cytosol)
   Genes: C_linearis_contig22_5715_1

3. L-Glutamate 5-semialdehyde:NAD+ oxidoreductase
   L-glutamate-5-semialdehyde + H2O + NAD+ -> L-glutamate + NADH + 2 H+  (cytosol)
   Genes: (C_linearis_contig17_4094_1) or (C_linearis_contig31_8307_1)

Genes: C_linearis_contig7_14476_1, C_linearis_contig23_5927_1, C_linearis_contig22_5715_1, C_linearis_contig17_4094_1, C_linearis_contig31_8307_1

Subsystem: L-arginine degradation I (arginase pathway)